1-deoxy-D-xylulose 5-phosphate biosynthesis in Zobellella taiwanensis

Class: Metabolic intermediate biosynthesis. Proteins placed by automatic annotation (unreviewed entries).

Sub-pathway: 1-deoxy-D-xylulose 5-phosphate from D-glyceraldehyde 3-phosphate and pyruvate
Step 1 of 1: 1-deoxy-D-xylulose-5-phosphate synthase (EC 2.2.1.7). Genes: dxs (C7I36_05005, A0A2P7R5E7)
  D-glyceraldehyde 3-phosphate + pyruvate + H(+) = 1-deoxy-D-xylulose 5-phosphate + CO2 [RHEA:12605]
